Carbohydrate-active enzymes of one genome, by CAZy family (locus or protein name [GenBank protein]).
Glycoside Hydrolases (GH) in 4 proteins; GlycosylTransferases (GT) in 7 proteins; Carbohydrate Esterases (CE) in 1 proteins; Carbohydrate-Binding Modules (CBM) in 4 proteins

GH77 (1): BKB97_00460 [ATW12592.1]
GH171 (1): BKB97_03275 [ATW13075.1]
GT5 (1): BKB97_04360 [ATW13258.1]
GT19 (1): BKB97_02195 [ATW12887.1]
GT28 (1): BKB97_04165 [ATW13225.1]
GT30 (1): BKB97_01105 [ATW12696.1]
GT35 (1): BKB97_01320 [ATW12735.1]
GT119 (2): BKB97_04160 [ATW13224.1]; BKB97_03940 [ATW13191.1]
CE11 (1): BKB97_02875 [ATW13005.1]
CBM48+GH13 (2): BKB97_04745 [ATW13326.1]; BKB97_00230 [ATW13339.1]
CBM50 (1): BKB97_03250 [ATW13071.1]
CBM50+CBM50 (1): BKB97_04155 [ATW13223.1]

The entry described above is Chlamydia trachomatis SQ10.